Pathway: Propanoate metabolism - Ralstonia mannitolilytica
KEGG pathway rmn00640
Organism: Ralstonia mannitolilytica (Prokaryotes > Bacteria > Betaproteobacteria > Ralstonia)
Derived from the reference map by orthology, which does not show that the pathway is active here.
Only part of this genome's gene assignments is listed here.
Class: Metabolism > Carbohydrate metabolism

## Reactions
- Propanoyl-CoA <=> Propenoyl-CoA. Electron-transferring flavoprotein + Propanoyl-CoA <=> Reduced electron-transferring flavoprotein + Propenoyl-CoA (R04432, EC 1.3.8.1). Catalysed by butyryl-CoA dehydrogenase: TK49_04390.
- Propenoyl-CoA <=> 3-Hydroxypropionyl-CoA. 3-Hydroxypropionyl-CoA <=> Propenoyl-CoA + H2O (R03045, EC 4.2.1.17). Catalysed by enoyl-CoA hydratase: TK49_00005.
- 3-Oxopropanoate => Acetyl-CoA. 3-Oxopropanoate + CoA + NAD+ <=> Acetyl-CoA + CO2 + NADH + H+ (R00705, EC 1.2.1.18, 1.2.1.27). Catalysed by malonate-semialdehyde dehydrogenase (acetylating) / methylmalonate-semialdehyde dehydrogenase: TK49_20310, TK49_22025.
- 3-Oxopropanoate => Acetyl-CoA. 3-Oxopropanoate + CoA + NADP+ <=> Acetyl-CoA + CO2 + NADPH + H+ (R00706, EC 1.2.1.18). Catalysed by malonate-semialdehyde dehydrogenase (acetylating) / methylmalonate-semialdehyde dehydrogenase: TK49_20310, TK49_22025.
- Oxaloacetate + Propanoyl-CoA <=> 2-Methylcitrate. 2-Methylcitrate + CoA <=> Propanoyl-CoA + Oxaloacetate + H2O (R00931, EC 2.3.3.5). Catalysed by 2-methylcitrate synthase: TK49_19650.
- 2-Methylcitrate => 2-Methyl-trans-aconitate. 2-Methylcitrate <=> 2-Methyl-trans-aconitate + H2O (R11263, EC 4.2.1.117). Catalysed by 2-methylcitrate dehydratase (2-methyl-trans-aconitate forming): TK49_19645.
- (Z)-But-2-ene-1,2,3-tricarboxylate <=> (2S,3R)-3-Hydroxybutane-1,2,3-tricarboxylate. (2S,3R)-3-Hydroxybutane-1,2,3-tricarboxylate <=> (Z)-But-2-ene-1,2,3-tricarboxylate + H2O (R04425, EC 4.2.1.99). Catalysed by aconitate hydratase 2 / 2-methylisocitrate dehydratase: TK49_16950; aconitate hydratase A / 2-methylisocitrate dehydratase: acnA (TK49_13650).
- (2S,3R)-3-Hydroxybutane-1,2,3-tricarboxylate <=> Succinate. (2S,3R)-3-Hydroxybutane-1,2,3-tricarboxylate <=> Pyruvate + Succinate (R00409, EC 4.1.3.30). Catalysed by isocitrate/methylisocitrate lyase: TK49_10930; methylisocitrate lyase: prpB (TK49_13640), prpB (TK49_19655).
- Propanoyl-CoA <=> Propionyladenylate. Propionyladenylate + CoA <=> AMP + Propanoyl-CoA (R00926, EC 6.2.1.1, 6.2.1.17). Catalysed by acetyl-CoA synthetase: TK49_13410, TK49_20305, TK49_21165; propionyl-CoA synthetase: prpE (TK49_13180).
- Propionyladenylate <=> Propanoate. ATP + Propanoate <=> Diphosphate + Propionyladenylate (R01354, EC 6.2.1.1, 6.2.1.17). Catalysed by acetyl-CoA synthetase: TK49_13410, TK49_20305, TK49_21165; propionyl-CoA synthetase: prpE.
- Enzyme N6-(dihydrolipoyl)lysine => Enzyme N6-(lipoyl)lysine. Enzyme N6-(dihydrolipoyl)lysine + NAD+ <=> Enzyme N6-(lipoyl)lysine + NADH + H+ (R07618, EC 1.8.1.4). Catalysed by dihydrolipoyl dehydrogenase: TK49_10495, TK49_12355.
- Propanoate <=> Propanoyl-CoA. Acetyl-CoA + Propanoate <=> Acetate + Propanoyl-CoA (R00928, EC 2.8.3.1). Catalysed by propionate CoA-transferase: TK49_05425.
- 3-Oxopropanoate <=> beta-Alanine. L-Alanine + 3-Oxopropanoate <=> Pyruvate + beta-Alanine (R00907, EC 2.6.1.18). Catalysed by beta-alanine--pyruvate transaminase: TK49_22020.
- beta-Alanine <=> 3-Oxopropanoate. beta-Alanine + 2-Oxoglutarate <=> 3-Oxopropanoate + L-Glutamate (R00908, EC 2.6.1.19). Catalysed by 4-aminobutyrate aminotransferase: TK49_03405.
- Acetyl-CoA => Malonyl-CoA. ATP + Acetyl-CoA + HCO3- <=> ADP + Orthophosphate + Malonyl-CoA (R00742, EC 6.4.1.2). Catalysed by acetyl-CoA carboxylase, biotin carboxylase subunit: TK49_06465; acetyl-CoA carboxylase carboxyl transferase subunit alpha: TK49_09935; acetyl-CoA carboxylase carboxyl transferase subunit beta: TK49_13540; acetyl-CoA carboxylase biotin carboxyl carrier protein: TK49_06470.
- (S)-Methylmalonate semialdehyde => Propanoyl-CoA. (S)-Methylmalonate semialdehyde + CoA + NAD+ <=> Propanoyl-CoA + CO2 + NADH + H+ (R00935, EC 1.2.1.27). Catalysed by malonate-semialdehyde dehydrogenase (acetylating) / methylmalonate-semialdehyde dehydrogenase: TK49_20310, TK49_22025.
- Succinate <=> Succinyl-CoA. ATP + Succinate + CoA <=> ADP + Orthophosphate + Succinyl-CoA (R00405, EC 6.2.1.5). Catalysed by succinyl-CoA synthetase alpha subunit: TK49_06890; succinyl-CoA synthetase beta subunit: sucC (TK49_06885).
- Glycerone phosphate => Methylglyoxal. Glycerone phosphate <=> Methylglyoxal + Orthophosphate (R01016, EC 4.2.3.3). Catalysed by methylglyoxal synthase: TK49_14320.
- (S)-Lactate <=> Lactoyl-CoA. Lactoyl-CoA + Propanoate <=> (S)-Lactate + Propanoyl-CoA (R01449, EC 2.8.3.1). Catalysed by propionate CoA-transferase: TK49_05425.

## Modules complete in this genome
- Methylcitrate cycle (M00982)
